Organism: Zostera marina
Source: MapMan bin assignment (PLAZA 5.0)

Precursor exporter (1):
Zosma01g39540

MapMan bin: Cell wall organisation > sporopollenin > export
Identifier: 21.8.2
Parent bin: Cell wall organisation > sporopollenin
Child terms with annotated genes: Cell wall organisation > sporopollenin > export > sporopollenin precursor exporter (1)
